Pathway: Two-component system - Terribacillus sp. DMT04
KEGG pathway taid02020
Organism: Terribacillus sp. DMT04 (Prokaryotes > Bacteria > Bacilli > Terribacillus)
Genes are placed on KEGG's reference pathway by orthology. The organism may not use every step.
Class: Environmental Information Processing > Signal transduction

Interactions and regulation (reference wiring, genes placed by orthology):
  Key: -> activation, -| inhibition, => induced expression, =| repressed expression, --- binding, -+- dissociation, ..> indirect effect, -/- lost interaction, ... state change.
  Orthophosphate is linked to KS242_11705 [phoR] (relation type not given)
  KS242_11705 [phoR] -> KS242_11710 [phoB1] (phosphorylation)
  KS242_11710 [phoB1] => KS242_15990 [ALP]
  KS242_13325 [degS] -> KS242_13320 [degU]/KS242_17585 [degU] (phosphorylation)
  Potassium cation -> KS242_16670 [kdpD]
  Bacitracin/Ramoplanin A2/Vancomycin is linked to KS242_14710 [liaS] (relation type not given)
  KS242_14710 [liaS] -> KS242_14705 [liaR] (phosphorylation)
  KS242_14705 [liaR] => KS242_14730 [liaI]; KS242_14720 [liaH]; KS242_14710 [liaS]; KS242_14705 [liaR]
  Oxygen is linked to KS242_09645 [resE] (relation type not given)
  KS242_09645 [resE] -> KS242_09650 [resD] (phosphorylation)
  KS242_09650 [resD] => KS242_07365 [COX15]
  walK -> KS242_17250 [vicR] (phosphorylation)
  Bacitracin is linked to KS242_16940 [bceS] (relation type not given)
  KS242_16940 [bceS] -> KS242_16945 [bceR] (phosphorylation)
  KS242_16945 [bceR] => KS242_16935 [bceA]; KS242_16930 [bceB]
  KS242_04915 [yxdK] -> KS242_04910 [yxdJ] (phosphorylation)
  KS242_04910 [yxdJ] => KS242_04920 [yxdL]; KS242_04925 [yxdM]
  the complex of KS242_08095 [cheA] + KS242_03405 [mcp] group (KS242_03405 [mcp], KS242_03855 [mcp], KS242_04160 [mcp], KS242_11980 [mcp], KS242_13685 [mcp], KS242_14375 [mcp]) + KS242_08100 [cheW] -> KS242_08045 [cheY]/KS242_08545 [cheY]; KS242_08090 [cheB] (phosphorylation)
  KS242_08090 [cheB] -| KS242_03405 [mcp] group (demethylation)
  KS242_09505 [cheR] -> KS242_03405 [mcp] group (methylation)
  KS242_08645 [arlS] -> KS242_08640 [arlR] (phosphorylation)
  KS242_08555 [kinA] -> KS242_14440 [spo0F] (phosphorylation)
  KS242_14440 [spo0F] -> KS242_10975 [spo0B] (phosphorylation)
  KS242_10975 [spo0B] -> spo0A (phosphorylation)
  KS242_16425 [kinD] -> KS242_14440 [spo0F]; spo0A (phosphorylation)
  (S)-Malate is linked to dcuS (relation type not given)
  dcuS -> KS242_11830 [malR]
  KS242_11830 [malR] => KS242_01915 [ME2]/KS242_02295 [ME2]/KS242_11765 [ME2]; KS242_11820 [maeN]
  KS242_06580 [yesM]/KS242_09980 [yesM]/KS242_11275 [yesM] -> KS242_06575 [yesN]/KS242_09975 [yesN]/KS242_11270 [yesN] (phosphorylation)
  flgM -| KS242_08115 [fliA]

Genes:
  KS242_11705: PAS domain-containing protein [K07636; EC 2.7.13.3]
  KS242_11710: response regulator transcription factor [K07658]
  KS242_15990: alkaline phosphatase [K01077; EC 3.1.3.1]
  KS242_10350: phosphate ABC transporter substrate-binding protein PstS family protein [K02040]
  KS242_02850: response regulator transcription factor [K07770]
  KS242_13260: flagellin [K02406]
  KS242_08115: FliA/WhiG family RNA polymerase sigma factor [K02405]
  motA (KS242_15110): flagellar motor stator protein MotA [K02556]
  KS242_16670: sensor histidine kinase KdpD [K07646; EC 2.7.13.3]
  kdpA (KS242_16685): potassium-transporting ATPase subunit KdpA [K01546]
  kdpB (KS242_16680): potassium-transporting ATPase subunit KdpB [K01547; EC 7.2.2.6]
  kdpC (KS242_16675): potassium-transporting ATPase subunit KdpC [K01548]
  KS242_09645: HAMP domain-containing protein [K07651; EC 2.7.13.3]
  KS242_09650: response regulator transcription factor [K07775]
  KS242_07365: heme A synthase [K02259; EC 1.17.99.9]
  walK (KS242_17245): cell wall metabolism sensor histidine kinase WalK [K07652; EC 2.7.13.3]
  KS242_17250: response regulator transcription factor [K07668]
  dnaA (KS242_00005): chromosomal replication initiator protein DnaA [K02313]
  KS242_16940: sensor histidine kinase [K11629; EC 2.7.13.3]
  KS242_16945: response regulator transcription factor [K11630]
  KS242_16935: ABC transporter ATP-binding protein [K11631]
  KS242_16930: ABC transporter permease [K11632]
  dltA (KS242_03775): D-alanine--poly(phosphoribitol) ligase subunit DltA [K03367; EC 6.1.1.13]
  dltB (KS242_03780): D-alanyl-lipoteichoic acid biosynthesis protein DltB [K03739]
  dltC (KS242_03785): D-alanine--poly(phosphoribitol) ligase subunit DltC [K14188; EC 6.1.1.13]
  dltD (KS242_03790): D-alanyl-lipoteichoic acid biosynthesis protein DltD [K03740]
  KS242_04915: sensor histidine kinase [K11633; EC 2.7.13.3]
  KS242_04910: response regulator transcription factor [K11634]
  KS242_04920: ABC transporter ATP-binding protein [K11635]
  KS242_04925: ABC transporter permease [K11636]
  KS242_05575: M15 family metallopeptidase [K07260; EC 3.4.17.14]
  KS242_08645: HAMP domain-containing histidine kinase [K18940; EC 2.7.13.3]
  KS242_08640: response regulator transcription factor [K18941]
  KS242_08555: PAS domain S-box protein [K02491; EC 2.7.13.3]
  KS242_12260: kinase-associated lipoprotein B [K06347]
  KS242_16425: HAMP domain-containing histidine kinase [K13532; EC 2.7.13.3]
  KS242_14440: response regulator [K02490]
  KS242_10975: Spo0B domain-containing protein [K06375; EC 2.7.-.-]
  spo0A (KS242_10030): sporulation transcription factor Spo0A [K07699]
  dcuS (KS242_11835): DcuS/MalK family sensor histidine kinase [K11614; EC 2.7.13.3]
  KS242_11830: response regulator [K11615]
  KS242_01915: NAD-dependent malic enzyme [K00027; EC 1.1.1.38]
  KS242_02295: NAD-dependent malic enzyme [K00027; EC 1.1.1.38]
  KS242_11765: NAD-dependent malic enzyme [K00027; EC 1.1.1.38]
  KS242_11820: 2-hydroxycarboxylate transporter family protein [K11616]
  csrA (KS242_13265): carbon storage regulator CsrA [K03563]
  KS242_13325: sensor histidine kinase [K07777; EC 2.7.13.3]
  KS242_13320: response regulator transcription factor [K07692]
  KS242_17585: response regulator transcription factor [K07692]
  KS242_14710: sensor histidine kinase [K11617; EC 2.7.13.3]
  KS242_14705: response regulator transcription factor [K11618]
  KS242_14730: flagellar basal body rod protein [K11619]
  KS242_14720: PspA/IM30 family protein [K11620]
  KS242_14715: cell wall-active antibiotics response protein [K11622]
  KS242_05180: MMPL family transporter [K11625]
  tadA (KS242_17820): Flp pilus assembly complex ATPase component TadA [K02283; EC 7.4.2.8]
  KS242_12875: P-II family nitrogen regulator [K04751]
  glnA (KS242_08445): type I glutamate--ammonia ligase [K01915; EC 6.3.1.2]
  KS242_09505: protein-glutamate O-methyltransferase CheR [K00575; EC 2.1.1.80]
  KS242_03405: hypothetical protein [K03406]
  KS242_03855: cache domain-containing protein [K03406]
  KS242_04160: PAS domain S-box protein [K03406]
  KS242_11980: methyl-accepting chemotaxis protein [K03406]
  KS242_13685: methyl-accepting chemotaxis protein [K03406]
  KS242_14375: HAMP domain-containing protein [K03406]
  KS242_08100: chemotaxis protein CheW [K03408]
  KS242_08095: chemotaxis protein CheA [K03407; EC 2.7.13.3]
  KS242_08045: response regulator [K03413]
  KS242_08545: response regulator [K03413]
  KS242_08090: chemotaxis response regulator protein-glutamate methylesterase [K03412; EC 3.1.1.61, 3.5.1.44]
  KS242_05835: response regulator [K02658]
  KS242_06580: sensor histidine kinase [K07718; EC 2.7.13.3]
  KS242_09980: histidine kinase [K07718; EC 2.7.13.3]
  KS242_11275: sensor histidine kinase [K07718; EC 2.7.13.3]
  KS242_06575: response regulator transcription factor [K07720]
  KS242_09975: response regulator [K07720]
  KS242_11270: response regulator [K07720]
  KS242_05265: cytochrome ubiquinol oxidase subunit I [K00425; EC 7.1.1.7]
  KS242_07220: cytochrome ubiquinol oxidase subunit I [K00425; EC 7.1.1.7]
  cydB (KS242_05270): cytochrome d ubiquinol oxidase subunit II [K00426; EC 7.1.1.7]
  KS242_07225: cytochrome d ubiquinol oxidase subunit II [K00426; EC 7.1.1.7]
  wecB (KS242_12710): UDP-N-acetylglucosamine 2-epimerase (non-hydrolyzing) [K01791; EC 5.1.3.14]
  wecB (KS242_14350): UDP-N-acetylglucosamine 2-epimerase (non-hydrolyzing) [K01791; EC 5.1.3.14]
  wecB (KS242_15640): UDP-N-acetylglucosamine 2-epimerase (non-hydrolyzing) [K01791; EC 5.1.3.14]
  wecB (KS242_17535): UDP-N-acetylglucosamine 2-epimerase (non-hydrolyzing) [K01791; EC 5.1.3.14]
  flgM (KS242_13295): flagellar biosynthesis anti-sigma factor FlgM [K02398]
